Novobiocin biosynthesis - Candidatus Methanoliparum sp. LAM-1
KEGG pathway melu00401
Organism: Candidatus Methanoliparum sp. LAM-1 (Prokaryotes > Archaea > Methanobacteriota > Methanoliparum)
The steps and any description are KEGG's general ones. This genome's genes are matched to them by orthology.
Class: Metabolism > Biosynthesis of other secondary metabolites

Reactions
L-Tyrosine <=> 3-(4-Hydroxyphenyl)pyruvate. L-Tyrosine + 2-Oxoglutarate <=> 3-(4-Hydroxyphenyl)pyruvate + L-Glutamate (R00734, EC 2.6.1.1, 2.6.1.9). Catalysed by aspartate aminotransferase: MTLP_09070; histidinol-phosphate aminotransferase: MTLP_03380.
Prephenate => 3-(4-Hydroxyphenyl)pyruvate. Prephenate + NAD+ <=> 3-(4-Hydroxyphenyl)pyruvate + CO2 + NADH + H+ (R01728, EC 1.3.1.12). Catalysed by prephenate dehydrogenase: MTLP_06930.
